ZNF574: predicted functional interactions
Reactome functional interaction network. Organism: Homo sapiens.

- ZNF574 has a predicted functional interaction (classifier score) with ABT1 (0.93), GLI4 (0.92), LHX4 (0.91), MEOX2 (0.91), POU6F2 (0.91), ZBTB11 (0.95), ZBTB40 (0.89), ZBTB47 (0.96), ZFP82 (0.89), ZIM3 (0.89), ZNF100 (0.89), ZNF169 (0.89), ZNF208 (0.89), ZNF225 (0.89), ZNF383 (0.89), ZNF398 (0.91), ZNF433 (0.89), ZNF467 (0.96), ZNF485 (0.89), ZNF486 (0.89), ZNF491 (0.89), ZNF497 (0.89), ZNF534 (0.89), ZNF554 (0.89), ZNF566 (0.89), ZNF583 (0.89), ZNF584 (0.89), ZNF615 (0.89), ZNF653 (0.89), ZNF668 (0.97), ZNF670 (0.89), ZNF683 (0.89), ZNF689 (0.98), ZNF691 (0.88), ZNF701 (0.89), ZNF713 (0.89), ZNF768 (0.96), ZNF771 (0.96), ZNF778 (0.89), ZNF808 (0.89), ZSCAN31 (0.89), ZSCAN4 (0.89).